Clusters of the STRING functional association network
Organism: Papaver somniferum

Reticulon-like protein B17/18/21, and Reticulon: C5167_038079, C5167_016925, C5167_005423, C5167_049066, C5167_047333
tRNA 3-terminal CCA addition, and Exonuclease, RNase T/DNA polymerase III: C5167_040524, C5167_040766, C5167_016916, C5167_017960, C5167_019309, C5167_020656, C5167_021189, C5167_021079, C5167_012365, C5167_013733, C5167_013879, C5167_014703, C5167_015105, C5167_006717, C5167_022277, C5167_008967, C5167_033905, C5167_048342, C5167_043985, C5167_045691, C5167_047801
Surfactant metabolism, and RNA polymerase II cis-regulatory region sequence-specific DNA binding: C5167_038696, C5167_018000, C5167_017998, C5167_017999, C5167_011079
Exonuclease, RNase T/DNA polymerase III, and Mitochondrial RNA catabolic process: C5167_040524, C5167_040766, C5167_017960, C5167_019309, C5167_021189, C5167_021079, C5167_013733, C5167_015105, C5167_022277, C5167_008967, C5167_043985, C5167_045691, C5167_047801
Peptidase A22B, signal peptide peptidase, and AT hook, DNA-binding motif: C5167_040171, C5167_040162, C5167_040163, C5167_040170, C5167_012646, C5167_015203, C5167_005047, C5167_004536, C5167_005362, C5167_023196, C5167_025036, C5167_010695, C5167_011469, C5167_048683, C5167_048088, C5167_000170
Peptidase A22B, signal peptide peptidase: C5167_040171, C5167_040162, C5167_040163, C5167_040170, C5167_012646, C5167_015203, C5167_005362, C5167_023196, C5167_025036, C5167_011469
Exonuclease, RNase T/DNA polymerase III: C5167_040524, C5167_017960, C5167_019309, C5167_021079, C5167_008967
Peptidase A22B, signal peptide peptidase, and Protein kinase binding: C5167_012646, C5167_015203, C5167_005362, C5167_023196, C5167_011469
AT hook, DNA-binding motif, and Peptidase A22B, signal peptide peptidase: C5167_005047, C5167_004536, C5167_010695, C5167_048683, C5167_048088, C5167_000170
Mixed, incl. NEMP family, and GET complex: C5167_037350, C5167_019553, C5167_018866, C5167_012598, C5167_009986, C5167_035219, C5167_050851, C5167_000993, C5167_003031, C5167_003862, C5167_046813, C5167_046845, C5167_046681
GET complex, and Carbohydrate transport: C5167_012598, C5167_035219, C5167_050851, C5167_000993, C5167_046681
Mixed, incl. Surfactant metabolism, and Glycosyl transferase CAP10 domain: C5167_037791, C5167_039449, C5167_018374, C5167_017997, C5167_017995, C5167_021248, C5167_021209, C5167_014907, C5167_006213, C5167_006817, C5167_006732, C5167_021829, C5167_023722, C5167_023780, C5167_024426, C5167_024772, C5167_025422, C5167_011559, C5167_010647, C5167_031423, C5167_032638, C5167_033196, C5167_049546, C5167_051007
Mixed, incl. Surfactant metabolism, and Glycosyl transferase CAP10 domain: C5167_037791, C5167_018374, C5167_014907, C5167_006817, C5167_006732, C5167_021829, C5167_023722, C5167_024772, C5167_011559, C5167_031423
Mixed, incl. Phosphate ion homeostasis, and Protein ENHANCED DISEASE RESISTANCE 2-like: C5167_006732, C5167_021829, C5167_023722, C5167_024772, C5167_031423
Mixed, incl. Endonuclease MutS2, and Chloroplast RNA processing: C5167_039449, C5167_023780, C5167_032638, C5167_033196, C5167_049546, C5167_051007
Mixed, incl. WAX2 C-terminal domain, and Galactomannan metabolic process: C5167_017860, C5167_021101, C5167_020234, C5167_021100, C5167_013574, C5167_005116, C5167_008262, C5167_031712, C5167_032256, C5167_048740, C5167_049910, C5167_050940, C5167_051168, C5167_002715, C5167_043623
Mixed, incl. WAX2 C-terminal domain, and Galactomannan metabolic process: C5167_017860, C5167_021101, C5167_013574, C5167_005116, C5167_031712, C5167_032256, C5167_048740, C5167_049910, C5167_051168, C5167_002715
WAX2 C-terminal domain, and Aldehyde decarbonylase activity: C5167_017860, C5167_005116, C5167_031712, C5167_051168, C5167_002715
Galactomannan metabolic process, and WAX2 C-terminal domain: C5167_021101, C5167_013574, C5167_032256, C5167_048740, C5167_049910
Mitochondrial RNA catabolic process, and STING mediated induction of host immune responses: C5167_040766, C5167_013733, C5167_015105, C5167_022277, C5167_045691
Mixed, incl. Plant-type primary cell wall biogenesis, and Topless family: C5167_037099, C5167_038450, C5167_038966, C5167_039354, C5167_039258, C5167_040105, C5167_041221, C5167_017686, C5167_019732, C5167_018878, C5167_019339, C5167_019525, C5167_018929, C5167_018941, C5167_019355, C5167_019498, C5167_020562, C5167_012430, C5167_013676, C5167_012591, C5167_013597, C5167_004547, C5167_005286, C5167_005367, C5167_022689, C5167_023509, C5167_023838, C5167_024582, C5167_025727, C5167_025410, C5167_010490, C5167_010226, C5167_009324, C5167_009611, C5167_011133, C5167_031776, C5167_032409, C5167_032476, C5167_033845, C5167_032652, C5167_033031, C5167_033624, C5167_035497, C5167_048576, C5167_049385, C5167_049464, C5167_050057, C5167_001100, C5167_003397, C5167_001121, C5167_002316, C5167_003494, C5167_003161, C5167_042399, C5167_042794, C5167_044572, C5167_043962, C5167_046394, C5167_046620
Mixed, incl. Plant-type primary cell wall biogenesis, and Topless family: C5167_037099, C5167_038450, C5167_038966, C5167_039354, C5167_040105, C5167_041221, C5167_017686, C5167_018878, C5167_019339, C5167_019525, C5167_018929, C5167_018941, C5167_019355, C5167_019498, C5167_020562, C5167_012430, C5167_013676, C5167_012591, C5167_013597, C5167_005286, C5167_005367, C5167_022689, C5167_023509, C5167_023838, C5167_024582, C5167_025727, C5167_025410, C5167_010490, C5167_010226, C5167_009611, C5167_011133, C5167_031776, C5167_032409, C5167_032476, C5167_033845, C5167_032652, C5167_033031, C5167_033624, C5167_035497, C5167_048576, C5167_049385, C5167_049464, C5167_050057, C5167_001100, C5167_003397, C5167_001121, C5167_002316, C5167_003494, C5167_003161, C5167_042399, C5167_042794, C5167_043962, C5167_046394, C5167_046620
Mixed, incl. Glycosyl transferase family group 2, and Topless family: C5167_037099, C5167_038450, C5167_038966, C5167_039354, C5167_040105, C5167_041221, C5167_017686, C5167_018878, C5167_019339, C5167_019525, C5167_018929, C5167_018941, C5167_019498, C5167_020562, C5167_012430, C5167_013676, C5167_012591, C5167_013597, C5167_005286, C5167_005367, C5167_022689, C5167_023509, C5167_023838, C5167_024582, C5167_025727, C5167_025410, C5167_010490, C5167_009611, C5167_011133, C5167_031776, C5167_032476, C5167_033845, C5167_032652, C5167_033031, C5167_033624, C5167_049385, C5167_049464, C5167_050057, C5167_001100, C5167_003397, C5167_001121, C5167_002316, C5167_003494, C5167_003161, C5167_042399, C5167_042794, C5167_043962, C5167_046394, C5167_046620
Mixed, incl. Glycosyl transferase family group 2, and Topless family: C5167_037099, C5167_038450, C5167_038966, C5167_039354, C5167_040105, C5167_017686, C5167_018878, C5167_019339, C5167_019525, C5167_018929, C5167_018941, C5167_019498, C5167_012430, C5167_013676, C5167_012591, C5167_013597, C5167_005286, C5167_005367, C5167_022689, C5167_023509, C5167_023838, C5167_024582, C5167_025727, C5167_025410, C5167_010490, C5167_009611, C5167_011133, C5167_031776, C5167_032476, C5167_033845, C5167_032652, C5167_049385, C5167_049464, C5167_050057, C5167_001100, C5167_001121, C5167_003161, C5167_043962, C5167_046394
Mixed, incl. Glycosyl transferase family group 2, and Topless family: C5167_037099, C5167_038450, C5167_038966, C5167_039354, C5167_018878, C5167_019525, C5167_018929, C5167_018941, C5167_019498, C5167_012430, C5167_013676, C5167_012591, C5167_005286, C5167_005367, C5167_022689, C5167_023509, C5167_025727, C5167_025410, C5167_010490, C5167_009611, C5167_011133, C5167_031776, C5167_032476, C5167_033845, C5167_049385, C5167_001121, C5167_003161, C5167_043962, C5167_046394
Mixed, incl. Glycosyl transferase family group 2, and Topless family: C5167_037099, C5167_038450, C5167_039354, C5167_018878, C5167_019525, C5167_018929, C5167_019498, C5167_012430, C5167_013676, C5167_012591, C5167_005286, C5167_005367, C5167_023509, C5167_025727, C5167_025410, C5167_010490, C5167_009611, C5167_032476, C5167_033845, C5167_049385, C5167_003161, C5167_043962, C5167_046394
Mixed, incl. Cellulose biosynthesis, and Topless family: C5167_037099, C5167_038450, C5167_039354, C5167_018878, C5167_019525, C5167_012430, C5167_013676, C5167_012591, C5167_005367, C5167_025410, C5167_009611, C5167_046394
Mixed, incl. Cellulose biosynthesis, and Protein of unknown function DUF639: C5167_037099, C5167_038450, C5167_039354, C5167_018878, C5167_012591, C5167_005367
tRNA 3-terminal CCA addition, and Dihydrodipicolinate reductase, C-terminal: C5167_020656, C5167_012365, C5167_014703, C5167_006717, C5167_033905, C5167_048342
Mixed, incl. RING/Ubox like zinc-binding domain, and ETO1-like: C5167_019498, C5167_023509, C5167_010490, C5167_032476, C5167_049385, C5167_003161, C5167_043962
Mixed, incl. Cellulose biosynthesis, and Anther dehiscence: C5167_017686, C5167_019339, C5167_013597, C5167_024582, C5167_032652, C5167_049464, C5167_001100
Mixed, incl. Transmembrane transporter binding, and ETO1-like: C5167_041221, C5167_033031, C5167_033624, C5167_002316, C5167_042399
GPCR-chaperone, and Pentacotripeptide-repeat region of PRORP: C5167_039738, C5167_020573, C5167_020561, C5167_007004, C5167_021991, C5167_042786
Neprosin: C5167_039071, C5167_041024, C5167_020080, C5167_020204, C5167_014690, C5167_014640, C5167_004971, C5167_006314, C5167_006279, C5167_024942, C5167_024867, C5167_024945, C5167_024851, C5167_008167, C5167_031420, C5167_035198
Neprosin activation peptide: C5167_020080, C5167_020204, C5167_024867, C5167_024945, C5167_031420
Neprosin: C5167_039071, C5167_014640, C5167_006279, C5167_024851, C5167_035198
Mixed, incl. Homeobox-leucine zipper protein GLABRA2/ANL2/PDF2/ATML1-like, and Rho GTPase activation protein: C5167_037993, C5167_039238, C5167_040193, C5167_041171, C5167_018431, C5167_018565, C5167_019245, C5167_020864, C5167_012169, C5167_012946, C5167_013463, C5167_014653, C5167_014696, C5167_015806, C5167_004329, C5167_015543, C5167_004732, C5167_006749, C5167_023090, C5167_023871, C5167_009297, C5167_010803, C5167_032501, C5167_032731, C5167_033346, C5167_033575, C5167_033576, C5167_035416, C5167_048396, C5167_048075, C5167_048914, C5167_049577, C5167_049329, C5167_050358, C5167_000115, C5167_001140, C5167_002595, C5167_001865, C5167_002782, C5167_043061, C5167_043838, C5167_045543, C5167_045580, C5167_047543, C5167_047441, C5167_047886
Mixed, incl. Homeobox-leucine zipper protein GLABRA2/ANL2/PDF2/ATML1-like, and Rho GTPase activation protein: C5167_037993, C5167_039238, C5167_040193, C5167_018565, C5167_019245, C5167_020864, C5167_012169, C5167_012946, C5167_013463, C5167_014653, C5167_014696, C5167_015806, C5167_015543, C5167_004732, C5167_006749, C5167_023090, C5167_023871, C5167_009297, C5167_010803, C5167_032501, C5167_033346, C5167_033576, C5167_035416, C5167_048396, C5167_048914, C5167_049577, C5167_050358, C5167_001140, C5167_002595, C5167_001865, C5167_002782, C5167_043061, C5167_043838, C5167_045543, C5167_045580, C5167_047543, C5167_047441, C5167_047886
Mixed, incl. Homeobox-leucine zipper protein GLABRA2/ANL2/PDF2/ATML1-like, and T-complex 11: C5167_037993, C5167_039238, C5167_040193, C5167_018565, C5167_019245, C5167_012946, C5167_013463, C5167_014653, C5167_014696, C5167_015806, C5167_015543, C5167_004732, C5167_023090, C5167_023871, C5167_009297, C5167_010803, C5167_032501, C5167_033576, C5167_035416, C5167_048396, C5167_048914, C5167_049577, C5167_001140, C5167_002595, C5167_001865, C5167_043061, C5167_045580, C5167_047886
Mixed, incl. Homeobox-leucine zipper protein GLABRA2/ANL2/PDF2/ATML1-like, and Auxin efflux carrier, plant type: C5167_037993, C5167_039238, C5167_018565, C5167_019245, C5167_012946, C5167_014653, C5167_015806, C5167_015543, C5167_004732, C5167_023090, C5167_023871, C5167_009297, C5167_010803, C5167_033576, C5167_035416, C5167_048396, C5167_001140, C5167_002595, C5167_001865, C5167_043061, C5167_045580
